MapMan bin: Coenzyme metabolism > chlorophyll metabolism > chlorophyll biosynthesis > protochlorophyllide oxidoreductase (POR) activities > light-dependent POR chaperone (CPP1)
Species: Phyllostachys edulis
Database: MapMan bin assignment (PLAZA 5.0)
Identifier: 7.13.1.4.2
Parent bin: Coenzyme metabolism > chlorophyll metabolism > chlorophyll biosynthesis > protochlorophyllide oxidoreductase (POR) activities

Genes assigned to this bin (3):
- PH02Gene21477
- PH02Gene22470
- PH02Gene23989
